Pathway: Tyrosine metabolism - Morus notabilis
KEGG pathway mnt00350
Organism: Morus notabilis (Eukaryotes > Plants > Eudicots > Mulberry family)
The steps and any description are KEGG's general ones. This genome's genes are matched to them by orthology.
Only part of this genome's gene assignments is listed here.
Class: Metabolism > Amino acid metabolism

[Tyrosine degradation, tyrosine => homogentisate (module M00044, complete in this genome)]
1) L-Tyrosine <=> 3-(4-Hydroxyphenyl)pyruvate. L-Tyrosine + 2-Oxoglutarate <=> 3-(4-Hydroxyphenyl)pyruvate + L-Glutamate (R00734, EC 2.6.1.1, 2.6.1.5, 2.6.1.9). Catalysed by aspartate aminotransferase, chloroplastic: 21397594; tyrosine aminotransferase: 21393604, 21393606, 21395381; histidinol-phosphate aminotransferase: 21399502; aspartate aminotransferase, cytoplasmic: 112092292, 21390673, 21396462; aspartate aminotransferase, mitochondrial: 112093060, 21393665, 21399426; bifunctional aspartate aminotransferase and glutamate/aspartate-prephenate aminotransferase: 21399659.
2) 3-(4-Hydroxyphenyl)pyruvate => Homogentisate. 3-(4-Hydroxyphenyl)pyruvate + Oxygen <=> Homogentisate + CO2 (R02521, EC 1.13.11.27). Catalysed by 4-hydroxyphenylpyruvate dioxygenase: 21403816.
3) Homogentisate => 4-Maleylacetoacetate. Homogentisate + Oxygen <=> 4-Maleylacetoacetate (R02519, EC 1.13.11.5). Catalysed by homogentisate 1,2-dioxygenase: 21384096, 21395367.
4) 4-Maleylacetoacetate <=> 4-Fumarylacetoacetate (R03181, EC 5.2.1.2). Catalysed by maleylacetoacetate isomerase: 21403165, 21410549, 21410550.
5) 4-Fumarylacetoacetate => Acetoacetate + Fumarate. Acetoacetate + Fumarate <=> 4-Fumarylacetoacetate + H2O (R01364, EC 3.7.1.2). Catalysed by fumarylacetoacetase: 21396798.

[Further reactions]
  3,4-Dihydroxy-L-phenylalanine => Dopamine. 3,4-Dihydroxy-L-phenylalanine <=> Dopamine + CO2 (R02080, EC 4.1.1.28). Catalysed by aromatic-L-amino-acid/L-tryptophan decarboxylase: 21398972, 21405036.
  L-Tyrosine => 3,4-Dihydroxy-L-phenylalanine. Oxygen + 2 L-Tyrosine <=> 2 3,4-Dihydroxy-L-phenylalanine (R00031, EC 1.10.3.1). Catalysed by polyphenol oxidase: 21384900, 21384902, 21385499, 21385502, 21395351, 21395352, 21395353, 21395354, 21395356, 21395360.
  3,4-Dihydroxy-L-phenylalanine => Dopaquinone. Oxygen + 2 3,4-Dihydroxy-L-phenylalanine <=> 2 Dopaquinone + 2 H2O (R00045, EC 1.10.3.1). Catalysed by polyphenol oxidase: 21384900, 21384902, 21385499, 21385502, 21395351, 21395352, 21395353, 21395354, 21395356, 21395360.
  L-Tyrosine => Tyramine. L-Tyrosine <=> Tyramine + CO2 (R00736, EC 4.1.1.28). Catalysed by aromatic-L-amino-acid/L-tryptophan decarboxylase: 21398972, 21405036.
  Tyramine => 4-Hydroxyphenylacetaldehyde. Tyramine + H2O + Oxygen <=> 4-Hydroxyphenylacetaldehyde + Ammonia + Hydrogen peroxide (R02382, EC 1.4.3.21). Catalysed by primary-amine oxidase: 21395595, 21395599, 21395600, 21397679, 21406007, 21406008, 21410311.
  3-Fumarylpyruvate => Pyruvate + Fumarate. 3-Fumarylpyruvate + H2O <=> Fumarate + Pyruvate (R01085, EC 3.7.1.5). Catalysed by acylpyruvate hydrolase: 21390610.
  L-Tyrosine => Dopaquinone. 3,4-Dihydroxy-L-phenylalanine + L-Tyrosine + Oxygen <=> Dopaquinone + 3,4-Dihydroxy-L-phenylalanine + H2O (R02078, EC 1.10.3.1). Catalysed by polyphenol oxidase: 21384900, 21384902, 21385499, 21385502, 21395351, 21395352, 21395353, 21395354, 21395356, 21395360.
  3-(4-Hydroxyphenyl)pyruvate <=> 2-Hydroxy-3-(4-hydroxyphenyl)propenoate (R03342, EC 5.3.2.1). Catalysed by phenylpyruvate tautomerase: 21389095, 21392818, 21392822.
  Dopamine => 3,4-Dihydroxyphenylacetaldehyde. Dopamine + H2O + Oxygen <=> 3,4-Dihydroxyphenylacetaldehyde + Ammonia + Hydrogen peroxide (R04300, EC 1.4.3.21). Catalysed by primary-amine oxidase: 21395595, 21395599, 21395600, 21397679, 21406007, 21406008, 21410311.
  3,4-Dihydroxyphenylethyleneglycol <=> 3,4-Dihydroxymandelaldehyde. 3,4-Dihydroxyphenylethyleneglycol + NAD+ <=> 3,4-Dihydroxymandelaldehyde + NADH + H+ (R04880, EC 1.1.1.1). Catalysed by S-(hydroxymethyl)glutathione dehydrogenase / alcohol dehydrogenase: 112091578, 112094712, 21394915, 21394916, 21395940, 21398977; alcohol dehydrogenase class-P: 21384487, 21387053, 21389646, 21389650, 21398466.

[Modules complete in this genome]
  Tyrosine degradation, tyrosine => homogentisate (M00044)
